# LOC106337318 targets

Organism: Brassica oleracea
Source: PlantRegMap
Method: promoter motif matches that lie in conserved elements or pass the FunTFBS conservation filter

Targets with a functional binding site (FunTFBS) (704):
LOC106292482, LOC106292545, LOC106292576, LOC106292581, LOC106292625, LOC106292650, LOC106292702, LOC106292723, LOC106292740, LOC106292889, LOC106292922, LOC106292958, LOC106293003, LOC106293072, LOC106293221, LOC106293225, LOC106293235, LOC106293462, LOC106293538, LOC106293702, LOC106293965, LOC106294091, LOC106294440, LOC106294441, LOC106294460,
LOC106294522, LOC106294595, LOC106294667, LOC106294676, LOC106294677, LOC106294691, LOC106294694, LOC106294742, LOC106294757, LOC106294762, LOC106294800, LOC106294817, LOC106294845, LOC106294922, LOC106295004, LOC106295037, LOC106295075, LOC106295077, LOC106295179, LOC106295187, LOC106295283, LOC106295376, LOC106295493, LOC106295526, LOC106295528,
LOC106295558, LOC106295567, LOC106295589, LOC106295649, LOC106295694, LOC106295705, LOC106295794, LOC106295862, LOC106295870, LOC106296040, LOC106296153, LOC106296254, LOC106296396, LOC106296445, LOC106296500, LOC106296514, LOC106296569, LOC106296741, LOC106296758, LOC106296770, LOC106296781, LOC106296817, LOC106296819, LOC106296844, LOC106296868,
LOC106296874, LOC106296880, LOC106296898, LOC106296907, LOC106296961, LOC106296984, LOC106297016, LOC106297024, LOC106297063, LOC106297080, LOC106297085, LOC106297131, LOC106297175, LOC106298131, LOC106298161, LOC106298370, LOC106298378, LOC106298533, LOC106298550, LOC106298626, LOC106299031, LOC106299142, LOC106299175, LOC106299194, LOC106299237,
LOC106299418, LOC106299502, LOC106299595, LOC106299821, LOC106299829, LOC106299879, LOC106299882, LOC106299969, LOC106300086, LOC106300182, LOC106300193, LOC106300246, LOC106300300, LOC106300393, LOC106300443, LOC106300469, LOC106300470, LOC106300550, LOC106300565, LOC106300574, LOC106300672, LOC106300674, LOC106300716, LOC106300717, LOC106300727,
LOC106300739, LOC106300740, LOC106300805, LOC106301027, LOC106301071, LOC106301100, LOC106301149, LOC106301204, LOC106301217, LOC106301236, LOC106301300, LOC106301336, LOC106301416, LOC106301513, LOC106301530, LOC106301650, LOC106301681, LOC106301818, LOC106302117, LOC106302274, LOC106302307, LOC106302397, LOC106302821, LOC106303191, LOC106303192,
LOC106303493, LOC106303892, LOC106303943, LOC106303996, LOC106304031, LOC106304255, LOC106304274, LOC106304317, LOC106304329, LOC106304358, LOC106304509, LOC106304623, LOC106304692, LOC106304708, LOC106304845, LOC106304872, LOC106304895, LOC106304918, LOC106304934, LOC106304951, LOC106305068, LOC106305194, LOC106305268, LOC106305354, LOC106305364,
LOC106305590, LOC106305831, LOC106305833, LOC106305856, LOC106305860, LOC106305892, LOC106305912, LOC106305958, LOC106306038, LOC106306081, LOC106306130, LOC106306134, LOC106306198, LOC106306452, LOC106306585, LOC106306612, LOC106306615, LOC106306694, LOC106306782, LOC106306790, LOC106306794, LOC106306802, LOC106306822, LOC106306823, LOC106306851,
LOC106306852, LOC106306905, LOC106306926, LOC106307066, LOC106307082, LOC106307162, LOC106307340, LOC106307400, LOC106307450, LOC106307472, LOC106307530, LOC106307546, LOC106307565, LOC106307571, LOC106307631, LOC106307669, LOC106307689, LOC106307695, LOC106307696, LOC106307717, LOC106307725, LOC106307816, LOC106307861, LOC106307939, LOC106307940,
LOC106308015, LOC106308044, LOC106308216, LOC106308276, LOC106308360, LOC106308556, LOC106309111, LOC106309221, LOC106309539, LOC106309572, LOC106309594, LOC106309735, LOC106309757, LOC106309783, LOC106309787, LOC106309884, LOC106309958, LOC106310049, LOC106310109, LOC106310133, LOC106310297, LOC106310316, LOC106310473, LOC106310536, LOC106310565,
LOC106310632, LOC106310683, LOC106310705, LOC106310963, LOC106310975, LOC106311011, LOC106311185, LOC106311311, LOC106311363, LOC106311532, LOC106311564, LOC106311654, LOC106311680, LOC106311731, LOC106311767, LOC106311843, LOC106311999, LOC106312044, LOC106312097, LOC106312207, LOC106312221, LOC106312227, LOC106312249, LOC106312256, LOC106312258,
LOC106312289, LOC106312318, LOC106312362, LOC106312378, LOC106312428, LOC106312444, LOC106312445, LOC106312482, LOC106312485, LOC106312498, LOC106312528, LOC106312564, LOC106312614, LOC106312628, LOC106312727, LOC106312743, LOC106312759, LOC106312777, LOC106312920, LOC106313066, LOC106313102, LOC106313106, LOC106313124, LOC106313125, LOC106313194,
LOC106313217, LOC106313273, LOC106313280, LOC106313290, LOC106313367, LOC106313368, LOC106313387, LOC106313418, LOC106313420, LOC106313448, LOC106313487, LOC106313665, LOC106313772, LOC106313863, LOC106313879, LOC106313944, LOC106313951, LOC106314248, LOC106314269, LOC106314444, LOC106314556, LOC106314715, LOC106314779, LOC106314847, LOC106314959,
LOC106315388, LOC106315429, LOC106315546, LOC106315663, LOC106315670, LOC106315692, LOC106315732, LOC106315861, LOC106315941, LOC106316451, LOC106316452, LOC106316474, LOC106316484, LOC106316495, LOC106316511, LOC106316541, LOC106316723, LOC106317133, LOC106317201, LOC106317211, LOC106317212, LOC106317216, LOC106317388, LOC106317493, LOC106317763,
LOC106317809, LOC106317811, LOC106317842, LOC106317875, LOC106317950, LOC106317980, LOC106318006, LOC106318048, LOC106318049, LOC106318181, LOC106318199, LOC106318207, LOC106318285, LOC106318320, LOC106318531, LOC106318569, LOC106318663, LOC106318712, LOC106318769, LOC106318791, LOC106318798, LOC106318799, LOC106318807, LOC106318872, LOC106318878,
LOC106318902, LOC106318928, LOC106318942, LOC106319014, LOC106319067, LOC106319080, LOC106319085, LOC106319093, LOC106319110, LOC106319166, LOC106319309, LOC106319329, LOC106319330, LOC106319351, LOC106319404, LOC106319444, LOC106319462, LOC106319487, LOC106319488, LOC106319650, LOC106319689, LOC106319706, LOC106319762, LOC106319934, LOC106319936,
LOC106320012, LOC106320104, LOC106320541, LOC106320563, LOC106320623, LOC106320765, LOC106321005, LOC106321012, LOC106321231, LOC106321235, LOC106321252, LOC106321254, LOC106321745, LOC106322439, LOC106322441, LOC106322455, LOC106322457, LOC106322469, LOC106322524, LOC106322551, LOC106322570, LOC106322765, LOC106322832, LOC106322833, LOC106322896,
LOC106322958, LOC106323054, LOC106323068, LOC106323309, LOC106323935, LOC106324136, LOC106324232, LOC106324361, LOC106324379, LOC106324446, LOC106324492, LOC106324552, LOC106324614, LOC106324681, LOC106324693, LOC106324696, LOC106324769, LOC106324831, LOC106324925, LOC106324953, LOC106324994, LOC106325000, LOC106325010, LOC106325029, LOC106325056,
LOC106325066, LOC106325107, LOC106325142, LOC106325258, LOC106325280, LOC106325343, LOC106325458, LOC106325603, LOC106325605, LOC106325614, LOC106325729, LOC106325740, LOC106325814, LOC106325843, LOC106325847, LOC106326313, LOC106326374, LOC106326378, LOC106326772, LOC106326814, LOC106326825, LOC106326842, LOC106326932, LOC106326982, LOC106326990,
LOC106326992, LOC106327018, LOC106327041, LOC106327078, LOC106327193, LOC106327296, LOC106327423, LOC106327424, LOC106327425, LOC106327505, LOC106327532, LOC106327537, LOC106327602, LOC106327604, LOC106327726, LOC106327731, LOC106327844, LOC106327851, LOC106327860, LOC106327909, LOC106327977, LOC106327994, LOC106328001, LOC106328075, LOC106328232,
LOC106328266, LOC106328290, LOC106328300, LOC106328408, LOC106328436, LOC106328437, LOC106328524, LOC106328606, LOC106328655, LOC106328738, LOC106328772, LOC106328852, LOC106329102, LOC106329163, LOC106329233, LOC106329375, LOC106329391, LOC106329595, LOC106330047, LOC106330060, LOC106330377, LOC106330975, LOC106331236, LOC106331347, LOC106331388,
LOC106331441, LOC106331466, LOC106331578, LOC106331596, LOC106331614, LOC106331684, LOC106331813, LOC106331865, LOC106331934, LOC106332058, LOC106332074, LOC106332078, LOC106332128, LOC106332192, LOC106332267, LOC106332276, LOC106332315, LOC106332348, LOC106332447, LOC106332631, LOC106332669, LOC106332860, LOC106333140, LOC106333267, LOC106333273,
LOC106333566, LOC106333581, LOC106333967, LOC106334189, LOC106334279, LOC106334282, LOC106334474, LOC106334490, LOC106334520, LOC106334576, LOC106334580, LOC106334637, LOC106334639, LOC106334731, LOC106334749, LOC106334804, LOC106334985, LOC106335003, LOC106335025, LOC106335042, LOC106335043, LOC106335045, LOC106335117, LOC106335141, LOC106335215,
LOC106335279, LOC106335382, LOC106335503, LOC106335514, LOC106335544, LOC106335545, LOC106335653, LOC106335688, LOC106335792, LOC106335886, LOC106335888, LOC106335891, LOC106335928, LOC106335999, LOC106336017, LOC106336031, LOC106336165, LOC106336203, LOC106336206, LOC106336302, LOC106336393, LOC106336394, LOC106336421, LOC106336452, LOC106336515,
LOC106336551, LOC106336632, LOC106336655, LOC106336656, LOC106336796, LOC106336849, LOC106336965, LOC106336981, LOC106336999, LOC106337167, LOC106337373, LOC106337390, LOC106337467, LOC106337536, LOC106337987, LOC106338120, LOC106338456, LOC106338642, LOC106338648, LOC106339066, LOC106339129, LOC106339409, LOC106339429, LOC106339435, LOC106339487,
LOC106339498, LOC106339541, LOC106339585, LOC106339595, LOC106339623, LOC106339677, LOC106339687, LOC106339803, LOC106339870, LOC106340200, LOC106340203, LOC106340287, LOC106340390, LOC106340413, LOC106340841, LOC106340910, LOC106341098, LOC106341328, LOC106341349, LOC106341380, LOC106341460, LOC106341466, LOC106341492, LOC106341713, LOC106341721,
LOC106341726, LOC106341926, LOC106341950, LOC106342005, LOC106342192, LOC106342199, LOC106342208, LOC106342383, LOC106342488, LOC106342497, LOC106342566, LOC106342594, LOC106342595, LOC106342603, LOC106342604, LOC106342614, LOC106342642, LOC106342655, LOC106342704, LOC106342740, LOC106342756, LOC106342772, LOC106342846, LOC106342912, LOC106342931,
LOC106342980, LOC106343055, LOC106343064, LOC106343235, LOC106343256, LOC106343273, LOC106343316, LOC106343360, LOC106343396, LOC106343400, LOC106343401, LOC106343429, LOC106343483, LOC106343504, LOC106343506, LOC106343589, LOC106343675, LOC106343751, LOC106343760, LOC106343804, LOC106343938, LOC106344093, LOC106344099, LOC106344175, LOC106344282,
LOC106344390, LOC106344904, LOC106345102, TRNAY-GUA

Targets with a motif in a conserved element (847):
LOC106292331, LOC106292446, LOC106292465, LOC106292554, LOC106292565, LOC106292597, LOC106292767, LOC106292819, LOC106292831, LOC106292832, LOC106292842, LOC106292878, LOC106292904, LOC106292965, LOC106293021, LOC106293098, LOC106293207, LOC106293322, LOC106293398, LOC106293574, LOC106293819, LOC106293913, LOC106293937, LOC106294041, LOC106294050,
LOC106294065, LOC106294101, LOC106294115, LOC106294117, LOC106294391, LOC106294403, LOC106294439, LOC106294533, LOC106294585, LOC106294739, LOC106294776, LOC106294779, LOC106294803, LOC106294852, LOC106294957, LOC106294959, LOC106294988, LOC106295007, LOC106295009, LOC106295142, LOC106295149, LOC106295172, LOC106295198, LOC106295301, LOC106295312,
LOC106295345, LOC106295346, LOC106295356, LOC106295357, LOC106295374, LOC106295437, LOC106295441, LOC106295489, LOC106295663, LOC106295666, LOC106295678, LOC106295693, LOC106295726, LOC106295805, LOC106295842, LOC106295851, LOC106295897, LOC106295908, LOC106295910, LOC106295945, LOC106295952, LOC106296048, LOC106296130, LOC106296183, LOC106296276,
LOC106296299, LOC106296388, LOC106296399, LOC106296411, LOC106296417, LOC106296431, LOC106296451, LOC106296453, LOC106296493, LOC106296510, LOC106296520, LOC106296526, LOC106296628, LOC106296872, LOC106296883, LOC106296897, LOC106297090, LOC106297140, LOC106297180, LOC106297193, LOC106297584, LOC106297607, LOC106297818, LOC106297992, LOC106298074,
LOC106298090, LOC106298148, LOC106298212, LOC106298222, LOC106298254, LOC106298262, LOC106298291, LOC106298335, LOC106298369, LOC106298384, LOC106298462, LOC106298530, LOC106298579, LOC106298597, LOC106298623, LOC106298694, LOC106298955, LOC106299024, LOC106299039, LOC106299053, LOC106299167, LOC106299251, LOC106299267, LOC106299395, LOC106299412,
LOC106299444, LOC106299470, LOC106299530, LOC106299644, LOC106299709, LOC106299983, LOC106299984, LOC106300037, LOC106300130, LOC106300148, LOC106300160, LOC106300194, LOC106300204, LOC106300213, LOC106300228, LOC106300240, LOC106300261, LOC106300337, LOC106300363, LOC106300452, LOC106300459, LOC106300466, LOC106300516, LOC106300566, LOC106300656,
LOC106300708, LOC106300827, LOC106300831, LOC106300836, LOC106301069, LOC106301085, LOC106301108, LOC106301210, LOC106301231, LOC106301351, LOC106301368, LOC106301378, LOC106301607, LOC106301888, LOC106301969, LOC106301970, LOC106302016, LOC106302062, LOC106302102, LOC106302270, LOC106302298, LOC106302396, LOC106303030, LOC106303037, LOC106303311,
LOC106303350, LOC106303423, LOC106303429, LOC106303480, LOC106303563, LOC106303589, LOC106303703, LOC106303733, LOC106303859, LOC106303861, LOC106303907, LOC106304079, LOC106304137, LOC106304215, LOC106304528, LOC106304581, LOC106304664, LOC106304721, LOC106304776, LOC106304846, LOC106304861, LOC106304881, LOC106304953, LOC106304976, LOC106305155,
LOC106305330, LOC106305605, LOC106305626, LOC106305694, LOC106305728, LOC106305765, LOC106305801, LOC106305806, LOC106305807, LOC106305842, LOC106305843, LOC106305904, LOC106305933, LOC106305953, LOC106306014, LOC106306027, LOC106306028, LOC106306179, LOC106306185, LOC106306252, LOC106306257, LOC106306278, LOC106306390, LOC106306444, LOC106306455,
LOC106306613, LOC106306623, LOC106306668, LOC106306704, LOC106306722, LOC106306952, LOC106307002, LOC106307037, LOC106307043, LOC106307088, LOC106307160, LOC106307165, LOC106307242, LOC106307246, LOC106307286, LOC106307534, LOC106307536, LOC106307619, LOC106307757, LOC106307763, LOC106307953, LOC106308021, LOC106308060, LOC106308099, LOC106308314,
LOC106308369, LOC106308794, LOC106308858, LOC106309025, LOC106309109, LOC106309170, LOC106309179, LOC106309214, LOC106309370, LOC106309479, LOC106309531, LOC106309606, LOC106309607, LOC106309608, LOC106309635, LOC106309737, LOC106309756, LOC106309768, LOC106309907, LOC106310209, LOC106310246, LOC106310305, LOC106310504, LOC106310610, LOC106310713,
LOC106310721, LOC106310828, LOC106310983, LOC106311037, LOC106311071, LOC106311087, LOC106311117, LOC106311146, LOC106311181, LOC106311382, LOC106311440, LOC106311520, LOC106311568, LOC106311572, LOC106311597, LOC106311628, LOC106311642, LOC106311705, LOC106311764, LOC106311771, LOC106311850, LOC106311882, LOC106311919, LOC106311933, LOC106311936,
LOC106311962, LOC106311977, LOC106312011, LOC106312049, LOC106312055, LOC106312114, LOC106312134, LOC106312176, LOC106312186, LOC106312190, LOC106312252, LOC106312257, LOC106312260, LOC106312265, LOC106312297, LOC106312328, LOC106312360, LOC106312367, LOC106312377, LOC106312388, LOC106312389, LOC106312441, LOC106312449, LOC106312468, LOC106312544,
LOC106312598, LOC106312635, LOC106312637, LOC106312640, LOC106312671, LOC106312758, LOC106312773, LOC106312794, LOC106312841, LOC106312859, LOC106312923, LOC106313004, LOC106313020, LOC106313033, LOC106313043, LOC106313140, LOC106313176, LOC106313206, LOC106313321, LOC106313330, LOC106313350, LOC106313375, LOC106313515, LOC106313560, LOC106313578,
LOC106313600, LOC106313614, LOC106313653, LOC106313693, LOC106313788, LOC106313805, LOC106313831, LOC106313836, LOC106313865, LOC106313937, LOC106314003, LOC106314058, LOC106314152, LOC106314168, LOC106314173, LOC106314307, LOC106314699, LOC106314891, LOC106314908, LOC106314977, LOC106315281, LOC106315298, LOC106315373, LOC106315394, LOC106315487,
LOC106315491, LOC106315508, LOC106315522, LOC106315538, LOC106315587, LOC106315599, LOC106315771, LOC106315974, LOC106316040, LOC106316100, LOC106316209, LOC106316257, LOC106316433, LOC106316459, LOC106316680, LOC106316763, LOC106316790, LOC106316835, LOC106316836, LOC106316856, LOC106317013, LOC106317027, LOC106317086, LOC106317177, LOC106317179,
LOC106317359, LOC106317408, LOC106317412, LOC106317535, LOC106317580, LOC106317587, LOC106317621, LOC106317716, LOC106317729, LOC106317774, LOC106317834, LOC106317878, LOC106317893, LOC106317895, LOC106318013, LOC106318016, LOC106318021, LOC106318053, LOC106318073, LOC106318085, LOC106318097, LOC106318099, LOC106318149, LOC106318237, LOC106318242,
LOC106318260, LOC106318375, LOC106318383, LOC106318385, LOC106318429, LOC106318477, LOC106318478, LOC106318558, LOC106318559, LOC106318573, LOC106318580, LOC106318610, LOC106318617, LOC106318631, LOC106318643, LOC106318686, LOC106318720, LOC106318731, LOC106318788, LOC106318818, LOC106318832, LOC106318868, LOC106318909, LOC106318924, LOC106319008,
LOC106319024, LOC106319038, LOC106319098, LOC106319174, LOC106319197, LOC106319264, LOC106319292, LOC106319298, LOC106319332, LOC106319346, LOC106319385, LOC106319395, LOC106319434, LOC106319450, LOC106319459, LOC106319482, LOC106319518, LOC106319537, LOC106319597, LOC106319673, LOC106319757, LOC106319761, LOC106319833, LOC106319991, LOC106320034,
LOC106320067, LOC106320161, LOC106320163, LOC106320172, LOC106320416, LOC106320461, LOC106320748, LOC106320971, LOC106320972, LOC106321043, LOC106321110, LOC106321171, LOC106321246, LOC106321678, LOC106321836, LOC106322008, LOC106322088, LOC106322162, LOC106322443, LOC106322604, LOC106322633, LOC106322680, LOC106322698, LOC106323043, LOC106323075,
LOC106323080, LOC106323145, LOC106323362, LOC106323529, LOC106323702, LOC106323833, LOC106323943, LOC106324278, LOC106324415, LOC106324554, LOC106324588, LOC106324589, LOC106324625, LOC106324630, LOC106324633, LOC106324669, LOC106324679, LOC106324718, LOC106324759, LOC106324766, LOC106324781, LOC106324785, LOC106324819, LOC106324924, LOC106324987,
LOC106325009, LOC106325179, LOC106325213, LOC106325350, LOC106325431, LOC106325461, LOC106325560, LOC106325708, LOC106325714, LOC106325792, LOC106325863, LOC106325971, LOC106326101, LOC106326206, LOC106326252, LOC106326410, LOC106326414, LOC106326532, LOC106326637, LOC106326776, LOC106326880, LOC106326906, LOC106326940, LOC106326970, LOC106327049,
LOC106327080, LOC106327081, LOC106327133, LOC106327139, LOC106327171, LOC106327201, LOC106327235, LOC106327249, LOC106327259, LOC106327303, LOC106327331, LOC106327367, LOC106327507, LOC106327508, LOC106327562, LOC106327580, LOC106327601, LOC106327629, LOC106327682, LOC106327714, LOC106327787, LOC106327806, LOC106327819, LOC106327820, LOC106327821,
LOC106327835, LOC106327861, LOC106327902, LOC106327927, LOC106327948, LOC106328006, LOC106328029, LOC106328049, LOC106328070, LOC106328076, LOC106328153, LOC106328178, LOC106328183, LOC106328316, LOC106328345, LOC106328374, LOC106328376, LOC106328387, LOC106328443, LOC106328580, LOC106328597, LOC106328624, LOC106328654, LOC106328669, LOC106328759,
LOC106328784, LOC106328813, LOC106328814, LOC106328821, LOC106328825, LOC106328936, LOC106328999, LOC106329002, LOC106329013, LOC106329018, LOC106329053, LOC106329091, LOC106329336, LOC106329366, LOC106329374, LOC106329377, LOC106329482, LOC106329787, LOC106329821, LOC106329870, LOC106329921, LOC106330109, LOC106330189, LOC106330900, LOC106331251,
LOC106331307, LOC106331341, LOC106331385, LOC106331397, LOC106331570, LOC106331579, LOC106331595, LOC106331619, LOC106331678, LOC106331714, LOC106331724, LOC106331798, LOC106331834, LOC106331835, LOC106331863, LOC106332144, LOC106332152, LOC106332161, LOC106332182, LOC106332207, LOC106332224, LOC106332362, LOC106332590, LOC106332703, LOC106332750,
LOC106332831, LOC106332951, LOC106332965, LOC106332968, LOC106333081, LOC106333141, LOC106333164, LOC106333178, LOC106333234, LOC106333272, LOC106333353, LOC106333589, LOC106333598, LOC106333944, LOC106334397, LOC106334430, LOC106334475, LOC106334534, LOC106334536, LOC106334548, LOC106334602, LOC106334708, LOC106334756, LOC106334769, LOC106334789,
LOC106334874, LOC106334907, LOC106334909, LOC106334941, LOC106334970, LOC106334998, LOC106335000, LOC106335064, LOC106335115, LOC106335147, LOC106335198, LOC106335216, LOC106335262, LOC106335314, LOC106335338, LOC106335412, LOC106335461, LOC106335470, LOC106335484, LOC106335540, LOC106335565, LOC106335613, LOC106335631, LOC106335662, LOC106335697,
LOC106335773, LOC106335788, LOC106335857, LOC106335871, LOC106335880, LOC106335889, LOC106335903, LOC106335907, LOC106335996, LOC106336004, LOC106336019, LOC106336024, LOC106336164, LOC106336202, LOC106336218, LOC106336223, LOC106336266, LOC106336293, LOC106336334, LOC106336351, LOC106336354, LOC106336466, LOC106336523, LOC106336580, LOC106336605,
LOC106336747, LOC106336816, LOC106337042, LOC106337080, LOC106337149, LOC106337169, LOC106337185, LOC106337433, LOC106337498, LOC106337543, LOC106337589, LOC106337627, LOC106337641, LOC106337701, LOC106337806, LOC106337854, LOC106337951, LOC106338075, LOC106338090, LOC106338945, LOC106338946, LOC106338968, LOC106339298, LOC106339302, LOC106339311,
LOC106339398, LOC106339477, LOC106339479, LOC106339517, LOC106339645, LOC106339661, LOC106339685, LOC106339698, LOC106339832, LOC106339834, LOC106339903, LOC106339923, LOC106339976, LOC106339986, LOC106340332, LOC106340377, LOC106340518, LOC106340709, LOC106340815, LOC106340824, LOC106340916, LOC106341030, LOC106341091, LOC106341092, LOC106341278,
LOC106341323, LOC106341369, LOC106341636, LOC106341760, LOC106341879, LOC106341925, LOC106341928, LOC106341929, LOC106341947, LOC106341958, LOC106341966, LOC106341988, LOC106342004, LOC106342025, LOC106342030, LOC106342232, LOC106342281, LOC106342297, LOC106342309, LOC106342314, LOC106342358, LOC106342399, LOC106342477, LOC106342520, LOC106342605,
LOC106342640, LOC106342672, LOC106342688, LOC106342692, LOC106342715, LOC106342758, LOC106342773, LOC106342901, LOC106342959, LOC106343046, LOC106343120, LOC106343144, LOC106343213, LOC106343391, LOC106343430, LOC106343431, LOC106343570, LOC106343574, LOC106343619, LOC106343662, LOC106343698, LOC106343737, LOC106343741, LOC106343813, LOC106343830,
LOC106343838, LOC106343857, LOC106343862, LOC106343903, LOC106343920, LOC106343923, LOC106343954, LOC106343961, LOC106343965, LOC106344040, LOC106344064, LOC106344133, LOC106344323, LOC106344328, LOC106344848, LOC106344982, orf266, TRNAF-GAA, TRNAI-AAU, TRNAK-UUU, TRNAL-AAG, TRNAP-AGG

Product: transcription factor HBP-1a-like
